# Amino acid metabolism > degradation > threonine

Organism: Daucus carota
Source: MapMan bin assignment (PLAZA 5.0)

Amino acid metabolism > degradation > threonine > threonine aldolase (1):
- DCAR_001202

Amino acid metabolism > degradation > threonine > threonine dehydratase (2):
DCAR_017643 DCAR_020796

Identifier: 4.2.5
Parent bin: Amino acid metabolism > degradation
Child terms with annotated genes: Amino acid metabolism > degradation > threonine > threonine aldolase (1); Amino acid metabolism > degradation > threonine > threonine dehydratase (2)
